Organism: Petunia axillaris
Source: MapMan bin assignment (PLAZA 5.0)

Genes assigned to this bin (1):
- Peaxi162Scf00361g00045

MapMan bin: Protein modification > methylation > type-I arginine N-methyltransferase (PRMT10)
Identifier: 18.10.2
Parent bin: Protein modification > methylation
